7-cyano-7-deazaguanine biosynthesis in Syntrophus gentianae

Class: Purine metabolism. Proteins placed by automatic annotation (unreviewed entries).

Member: 6-carboxytetrahydropterin synthase (EC 4.1.2.50). Genes: SAMN04489760_10629 (A0A1H7W9W0)
  7,8-dihydroneopterin 3'-triphosphate + H2O = 6-carboxy-5,6,7,8-tetrahydropterin + triphosphate + acetaldehyde + 2 H(+) [RHEA:27966]
Member: 7-carboxy-7-deazaguanine synthase (EC 4.3.99.3). Genes: queE (SAMN04489760_10628, A0A1H7WB19)
  6-carboxy-5,6,7,8-tetrahydropterin + H(+) = 7-carboxy-7-carbaguanine + NH4(+) [RHEA:27974]
Member: 7-cyano-7-deazaguanine synthase (EC 6.3.4.20). Genes: queC (SAMN04489760_10627, A0A1H7WB72)
  7-carboxy-7-carbaguanine + NH4(+) + 2 ATP = 7-cyano-7-carbaguanine + 2 AMP + 2 diphosphate + 2 H(+) [RHEA:27982]
